Organism: Mycobacterium heidelbergense. Proteins placed by automatic annotation (unreviewed entries).

Sub-pathway: glycine from L-serine
Step 1 of 1: glycine hydroxymethyltransferase (EC 2.1.2.1). Genes: glyA (BST25_22625, A0A1X0D5M0)
  (6R)-5,10-methylene-5,6,7,8-tetrahydrofolate + glycine + H2O = (6S)-5,6,7,8-tetrahydrofolate + L-serine [RHEA:15481]

Pathway: glycine biosynthesis (amino-acid biosynthesis) in Mycobacterium heidelbergense.
